Propanoate metabolism - Endozoicomonas sp. SCSIO W0465
KEGG pathway enw00640
Organism: Endozoicomonas sp. SCSIO W0465 (Prokaryotes > Bacteria > other Gammaproteobacteria > Endozoicomonas)
Derived from the reference map by orthology, which does not show that the pathway is active here.
Class: Metabolism > Carbohydrate metabolism

Methylcitrate cycle (module M00982, complete in this genome)
1) Oxaloacetate + Propanoyl-CoA <=> 2-Methylcitrate. 2-Methylcitrate + CoA <=> Propanoyl-CoA + Oxaloacetate + H2O (R00931, EC 2.3.3.5). Catalysed by 2-methylcitrate synthase: prpC (MJO57_16560).
2) 2-Methylcitrate => 2-Methyl-trans-aconitate. 2-Methylcitrate <=> 2-Methyl-trans-aconitate + H2O (R11263, EC 4.2.1.117). Catalysed by 2-methylcitrate dehydratase (2-methyl-trans-aconitate forming): acnD (MJO57_16555).
3) 2-Methyl-trans-aconitate <=> (Z)-But-2-ene-1,2,3-tricarboxylate (R11264, EC 5.3.3.-). Catalysed by 2-methylaconitate isomerase: prpF (MJO57_16550).
4) (Z)-But-2-ene-1,2,3-tricarboxylate <=> (2S,3R)-3-Hydroxybutane-1,2,3-tricarboxylate. (2S,3R)-3-Hydroxybutane-1,2,3-tricarboxylate <=> (Z)-But-2-ene-1,2,3-tricarboxylate + H2O (R04425, EC 4.2.1.99). Catalysed by aconitate hydratase 2 / 2-methylisocitrate dehydratase: acnB (MJO57_15445).
5) (2S,3R)-3-Hydroxybutane-1,2,3-tricarboxylate <=> Succinate. (2S,3R)-3-Hydroxybutane-1,2,3-tricarboxylate <=> Pyruvate + Succinate (R00409, EC 4.1.3.30). Catalysed by isocitrate/methylisocitrate lyase: aceA (MJO57_16480).
6) Succinate => Fumarate. Quinone + Succinate <=> Hydroquinone + Fumarate (R02164, EC 1.3.5.1). Catalysed by succinate dehydrogenase flavoprotein subunit: sdhA (MJO57_20040); succinate dehydrogenase iron-sulfur subunit: MJO57_20035; succinate dehydrogenase cytochrome b subunit: sdhC (MJO57_20050); succinate dehydrogenase membrane anchor subunit: sdhD (MJO57_20045); succinate dehydrogenase flavoprotein subunit: frdA (MJO57_24675); succinate dehydrogenase iron-sulfur subunit: MJO57_24670; succinate dehydrogenase subunit C: MJO57_24660; succinate dehydrogenase subunit D: MJO57_24655.
7) Fumarate => (S)-Malate. (S)-Malate <=> Fumarate + H2O (R01082, EC 4.2.1.2). Catalysed by fumarate hydratase, class I: MJO57_16860.
8) (S)-Malate => Oxaloacetate. (S)-Malate + NAD+ <=> Oxaloacetate + NADH + H+ (R00342, EC 1.1.1.37). Catalysed by malate dehydrogenase: MJO57_03265.

Further reactions
Propenoyl-CoA <=> 3-Hydroxypropionyl-CoA. 3-Hydroxypropionyl-CoA <=> Propenoyl-CoA + H2O (R03045, EC 4.2.1.17). Catalysed by 3-hydroxyacyl-CoA dehydrogenase / enoyl-CoA hydratase / 3-hydroxybutyryl-CoA epimerase / enoyl-CoA isomerase: fadB (MJO57_14695).
3-Oxopropanoate => Acetyl-CoA. 3-Oxopropanoate + CoA + NAD+ <=> Acetyl-CoA + CO2 + NADH + H+ (R00705, EC 1.2.1.18, 1.2.1.27). Catalysed by malonate-semialdehyde dehydrogenase (acetylating) / methylmalonate-semialdehyde dehydrogenase: MJO57_21150.
3-Oxopropanoate => Acetyl-CoA. 3-Oxopropanoate + CoA + NADP+ <=> Acetyl-CoA + CO2 + NADPH + H+ (R00706, EC 1.2.1.18). Catalysed by malonate-semialdehyde dehydrogenase (acetylating) / methylmalonate-semialdehyde dehydrogenase: MJO57_21150.
Propanoyl-CoA <=> Propionyladenylate. Propionyladenylate + CoA <=> AMP + Propanoyl-CoA (R00926, EC 6.2.1.1). Catalysed by acetyl-CoA synthetase: acs (MJO57_13280).
Propionyladenylate <=> Propanoate. ATP + Propanoate <=> Diphosphate + Propionyladenylate (R01354, EC 6.2.1.1). Catalysed by acetyl-CoA synthetase: acs.
Propanoyl phosphate <=> Propanoyl-CoA. Propanoyl-CoA + Orthophosphate <=> Propanoyl phosphate + CoA (R00921, EC 2.3.1.8). Catalysed by phosphate acetyltransferase: pta (MJO57_04315).
2-Oxobutanoate <=> Propanoyl-CoA. 2-Oxobutanoate + CoA <=> Propanoyl-CoA + Formate (R06987, EC 2.3.1.54). Catalysed by formate C-acetyltransferase: pflB (MJO57_17045).
Thiamin diphosphate + 2-Oxobutanoate => 2-(alpha-Hydroxypropyl)thiamine diphosphate. 2-Oxobutanoate + Thiamin diphosphate <=> 2-(alpha-Hydroxypropyl)thiamine diphosphate + CO2 (R10996, EC 1.2.4.4). Catalysed by 2-oxoisovalerate dehydrogenase E1 component subunit alpha: pdhA (MJO57_28345), MJO57_28520; 2-oxoisovalerate dehydrogenase E1 component subunit beta: MJO57_28340, MJO57_28525.
2-(alpha-Hydroxypropyl)thiamine diphosphate + Enzyme N6-(lipoyl)lysine <=> Enzyme N6-(S-propyldihydrolipoyl)lysine + Thiamin diphosphate (R10997, EC 1.2.4.4). Catalysed by 2-oxoisovalerate dehydrogenase E1 component subunit alpha: pdhA, MJO57_28520; 2-oxoisovalerate dehydrogenase E1 component subunit beta: MJO57_28340, MJO57_28525.
Enzyme N6-(S-propyldihydrolipoyl)lysine => Enzyme N6-(dihydrolipoyl)lysine + Propanoyl-CoA. Propanoyl-CoA + Enzyme N6-(dihydrolipoyl)lysine <=> CoA + Enzyme N6-(S-propyldihydrolipoyl)lysine (R10998, EC 2.3.1.168). Catalysed by 2-oxoisovalerate dehydrogenase E2 component (dihydrolipoyl transacylase): MJO57_28335.
Enzyme N6-(dihydrolipoyl)lysine => Enzyme N6-(lipoyl)lysine. Enzyme N6-(dihydrolipoyl)lysine + NAD+ <=> Enzyme N6-(lipoyl)lysine + NADH + H+ (R07618, EC 1.8.1.4). Catalysed by dihydrolipoyl dehydrogenase: lpdA (MJO57_20020).
Propanoate <=> Propanoyl phosphate. ATP + Propanoate <=> ADP + Propanoyl phosphate (R01353, EC 2.7.2.1). Catalysed by acetate kinase: MJO57_04320.
Propenoyl-CoA => Propanoyl-CoA. Propanoyl-CoA + NADP+ <=> Propenoyl-CoA + NADPH + H+ (R00919, EC 1.3.1.-). Catalysed by acrylyl-CoA reductase (NADPH): MJO57_15130.
Acetyl-CoA => Malonyl-CoA. ATP + Acetyl-CoA + HCO3- <=> ADP + Orthophosphate + Malonyl-CoA (R00742, EC 6.4.1.2). Catalysed by acetyl-CoA carboxylase, biotin carboxylase subunit: accC (MJO57_24820); acetyl-CoA carboxylase carboxyl transferase subunit alpha: accA (MJO57_17760); acetyl-CoA carboxylase carboxyl transferase subunit beta: accD (MJO57_15205); acetyl-CoA carboxylase biotin carboxyl carrier protein: accB (MJO57_24815).
(S)-Methylmalonate semialdehyde => Propanoyl-CoA. (S)-Methylmalonate semialdehyde + CoA + NAD+ <=> Propanoyl-CoA + CO2 + NADH + H+ (R00935, EC 1.2.1.27). Catalysed by malonate-semialdehyde dehydrogenase (acetylating) / methylmalonate-semialdehyde dehydrogenase: MJO57_21150.
Succinate <=> Succinyl-CoA. ATP + Succinate + CoA <=> ADP + Orthophosphate + Succinyl-CoA (R00405, EC 6.2.1.5). Catalysed by succinyl-CoA synthetase alpha subunit: sucD (MJO57_20010); succinyl-CoA synthetase beta subunit: sucC (MJO57_20015).
2-Hydroxybutanoic acid <=> 2-Oxobutanoate. 2-Hydroxybutanoic acid + NAD+ <=> 2-Oxobutanoate + NADH + H+ (R01000, EC 1.1.1.27). Catalysed by L-lactate dehydrogenase: MJO57_10045.
Glycerone phosphate => Methylglyoxal. Glycerone phosphate <=> Methylglyoxal + Orthophosphate (R01016, EC 4.2.3.3). Catalysed by methylglyoxal synthase: MJO57_17055.
Methylglyoxal => Hydroxyacetone. Methylglyoxal + NADPH + H+ <=> Hydroxyacetone + NADP+ (R02528, EC 1.1.1.-). Catalysed by NADP-dependent alcohol dehydrogenase: MJO57_16960.

Modules complete in this genome
Methylcitrate cycle (M00982)
